Pathway: Atrazine degradation - Thiocapsa bogorovii
KEGG pathway tbog00791
Organism: Thiocapsa bogorovii (Prokaryotes > Bacteria > other Gammaproteobacteria > Thiocapsa)
Genes are placed on KEGG's reference pathway by orthology. The organism may not use every step.
Class: Metabolism > Xenobiotics biodegradation and metabolism

Reactions:
  Urea => CO2. Urea + H2O <=> CO2 + 2 Ammonia (R00131, EC 3.5.1.5). Catalysed by urease subunit alpha: ureC (LT988_13775); urease subunit beta: LT988_13770; urease subunit gamma: ureA (LT988_13765).
  Urea => Urea-1-carboxylate. ATP + Urea + HCO3- <=> ADP + Orthophosphate + Urea-1-carboxylate (R00774, EC 6.3.4.6). Catalysed by urea/guanidine carboxylase: uca (LT988_18765).
  Urea-1-carboxylate => CO2. Urea-1-carboxylate + H2O <=> 2 CO2 + 2 Ammonia (R00005, EC 3.5.1.54). Catalysed by allophanate hydrolase: atzF (LT988_18770).
  Urea => HCO3-. Urea + 2 H2O <=> HCO3- + 2 Ammonia (R13420, EC 3.5.1.5). Catalysed by urease subunit alpha: ureC; urease subunit beta: LT988_13770; urease subunit gamma: ureA.
  ATP + Guanidine + HCO3- <=> ADP + Orthophosphate + Carboxyguanidine (R13626, EC 6.3.4.26). Catalysed by urea/guanidine carboxylase: uca.

Other genes on the map:
  LT988_10765: cysteine hydrolase
